Hydrolases: acting on carbon-nitrogen bonds, other than peptide bonds (EC 3.5) in the metabolic network rhea_THEYD of Thermodesulfovibrio yellowstonii (strain ATCC 51303 / DSM 11347 / YP87)

- S-adenosylhomocysteine deaminase: S-adenosyl-L-homocysteine + H(+) + H2O <=> S-inosyl-L-homocysteine + NH4(+) [generic compartment 1]. Genes: THEYE_RS06000. EC 3.5.4.28
- S-methyl-5'-thioadenosine deaminase: S-methyl-5'-thioadenosine + H(+) + H2O <=> S-methyl-5'-thioinosine + NH4(+) [generic compartment 1]. Genes: THEYE_RS06000. EC 3.5.4.31
- peptide deformylase: N-terminal N-formyl-L-methionyl-[peptide] + H2O <=> N-terminal L-methionyl-[peptide] + formate [generic compartment 1]. Genes: def. EC 3.5.1.88
- IMP cyclohydrolase: IMP + H2O <=> 5-formamido-1-(5-phospho-D-ribosyl)imidazole-4-carboxamide [generic compartment 1]. Genes: purH. EC 3.5.4.10, 2.1.2.3
- methenyltetrahydrofolate cyclohydrolase: (6R)-10-formyltetrahydrofolate + H(+) <=> (6R)-5,10-methenyltetrahydrofolate + H2O [generic compartment 1]. Genes: folD. EC 3.5.4.9
- GTP cyclohydrolase I: GTP + H2O <=> 7,8-dihydroneopterin 3'-triphosphate + H(+) + formate [generic compartment 1]. Genes: folE. EC 3.5.4.16
- UDP-3-O-acyl-N-acetylglucosamine deacetylase: a UDP-3-O-[(3R)-3-hydroxyacyl]-N-acetyl-alpha-D-glucosamine + H2O <=> acetate + a UDP-3-O-[(3R)-3-hydroxyacyl]-alpha-D-glucosamine [generic compartment 1]. Genes: lpxC. EC 3.5.1.108
